Glutathione biosynthesis in Shewanella halifaxensis HAW-EB4

Class: Sulfur metabolism. Proteins placed by automatic annotation (unreviewed entries).

Sub-pathway: glutathione from L-cysteine and L-glutamate
Step 2 of 2: glutathione synthase (EC 6.3.2.3). Genes: gshB (Shal_3297, B0TRT2), gshB (Shal_0700, B0TSV0)
  gamma-L-glutamyl-L-cysteine + glycine + ATP = glutathione + ADP + phosphate + H(+) [RHEA:13557]
